Metabolic network seed_Seed176299_10 of Agrobacterium fabrum (strain C58 / ATCC 33970) (Agrobacterium tumefaciens (strain C58)): one group of reactions.

- H(+) (translocated) <=> H(+) [extracellular region]
- H(+) (translocated) <=> H(+) [cytoplasm]
- aldehyde dehydrogenase (glyoxylate, NAD) (rxn05734): NADH + 2 H(+) + oxalate <=> NAD(+) + glyoxylate + H2O [cytoplasm]. Genes: peg.2233 or peg.2152 or peg.3241 or peg.3767 or peg.3776 or peg.4048 or peg.4655 or peg.4903
- Glycolate oxidase (rxn08655): ubiquinol-8 + glyoxylate <=> ubiquinone-8 + glycolate [cytoplasm]. Genes: peg.658 and peg.660 and peg.661
- Glycolate oxidase (rxn08657): 2-demethylmenaquinone-8 + glycolate => 2-demethylmenaquinol-8 + glyoxylate [cytoplasm]. Genes: peg.658 and peg.660 and peg.661
- thiazole phosphate synthesis (rxn09310): ATP + L-tyrosine + 1-deoxy-D-xylulose 5-phosphate + L-cysteine => 4-hydroxybenzyl alcohol + L-alanine + diphosphate + AMP + CO2 + H(+) + 4-methyl-5-(2-phosphooxyethyl)-thiazole + H2O [cytoplasm]. Genes: (peg.1839 and peg.2570 and peg.2571) or (peg.2144 and peg.2570 and peg.2571)
- R06063 (rxn04132): (S)-5-hydroxyisourate + H2O => (R)-allantoin + CO2 [cytoplasm]
- R06605 (rxn04457): (S)-2-oxo-4-hydroxy-4-carboxy-5-ureidoimidazoline + H(+) => (R)-allantoin + CO2 [cytoplasm]
- R06064 (rxn04133): (S)-5-hydroxyisourate + H2O => CO2 + allantoin [cytoplasm]
- NCAIR synthetase and NCAIR mutase (rxn05229): hydrogencarbonate + 5-amino-1-(5-phospho-beta-D-ribosyl)imidazole + ATP => ADP + H(+) + 5-amino-1-(5-phospho-D-ribosyl)imidazole-4-carboxylate + phosphate [cytoplasm]. Genes: peg.3589 and peg.3590
- 1,4-alpha-glucan-branching enzyme (rxn05740): alpha-D-glucose 1-phosphate + glycogen(n-1) <=> Glycogen + phosphate [cytoplasm]. Genes: peg.3895
- fatty-acid--CoA ligase (octadecenoate) (rxn09448): CoA + ATP + octadecenoate => (9Z)-octadecenoyl-CoA + diphosphate + AMP [cytoplasm]. Genes: peg.1439 or peg.1690 or peg.3507 or peg.3516 or peg.396 or peg.4630
- fatty-acid--CoA ligase (hexadecenoate), peroxisomal (rxn09450): CoA + ATP + hexadecenoate => diphosphate + AMP + hexadecenoyl-CoA [cytoplasm]. Genes: peg.1439 or peg.1690 or peg.3507 or peg.3516 or peg.396 or peg.4630
- 4-amino-5-hydroxymethyl-2-methylpyrimidine synthetase (rxn09997): 2 4-amino-5-hydroxymethyl-2-methylpyrimidine + 2 H(+) + 2 glycolaldehyde + O2 + 2 phosphate <=> 2 5-amino-1-(5-phospho-beta-D-ribosyl)imidazole + 2 H2O [cytoplasm]. Genes: peg.2573
- FMN-dependent monooxygenase (hexanesulfonate) (rxn10067): FMNH2 + 1-hexanesulfonic acid + O2 => FMN + sulfite + hexanal + H2O [cytoplasm]. Genes: peg.3266 and peg.3269
- palmitoyl-cardiolipin synthase (rxn10334): Palmitoylcardiolipin (B. subtilis) + glycerol <=> 2 Phosphatidylglycerol dihexadecanoyl [cytoplasm]. Genes: peg.1651 or peg.2498
- myristoyl-cardiolipin synthase (rxn10335): 2 Phosphatidylglycerol ditetradecanoyl <=> Myristoylcardiolipin (B. subtilis) + glycerol [cytoplasm]. Genes: peg.1651 or peg.2498
- stearoyl-cardiolipin synthase (rxn10336): Stearoylcardiolipin (B. subtilis) + glycerol <=> 2 Phosphatidylglycerol dioctadecanoyl [cytoplasm]. Genes: peg.1651 or peg.2498
- isoheptadecanoyl-cardiolipin synthase (rxn10337): 2 Diisoheptadecanoylphosphatidylglycerol <=> Isoheptadecanoylcardiolipin (B. subtilis) + glycerol [cytoplasm]. Genes: peg.1651 or peg.2498
- anteisoheptadecanoyl-cardiolipin synthase (rxn10338): 2 Dianteisoheptadecanoylphosphatidylglycerol <=> Anteisoheptadecanoylcardiolipin (B. subtilis) + glycerol [cytoplasm]. Genes: peg.1651 or peg.2498
- isotetradecanoyl-cardiolipin synthase (rxn10339): Isotetradecanoylcardiolipin (B. subtilis) + glycerol <=> 2 Diisotetradecanoylphosphatidylglycerol [cytoplasm]. Genes: peg.1651 or peg.2498
- isopentadecanoyl-cardiolipin synthase (rxn10340): 2 Diisopentadecanoylphosphatidylglycerol <=> Isopentadecanoylcardiolipin (B. subtilis) + glycerol [cytoplasm]. Genes: peg.1651 or peg.2498
- anteisopentadecanoyl-cardiolipin synthase (rxn10341): 2 Dianteisopentadecanoylphosphatidylglycerol <=> Anteisopentadecanoylcardiolipin (B. subtilis) + glycerol [cytoplasm]. Genes: peg.1651 or peg.2498
- isohexadecanoyl-cardiolipin synthase (rxn10342): 2 Diisohexadecanoylphosphatidylglycerol <=> Isohexadecanoylcardiolipin (B. subtilis) + glycerol [cytoplasm]. Genes: peg.1651 or peg.2498
- 2-octaprenyl-6-methoxyphenol hydroxylase (rxn12224): 2-methoxy-6-(all-trans-octaprenyl)phenol + O2 => 6-methoxy-2-all-trans-octaprenyl-1,4-benzoquinone + H2O [cytoplasm]. Genes: peg.1810 or peg.2764
- methionyl aminopeptidase (rxn12634): glycine + L-glutamate <=> Gly glu L + H2O [cytoplasm]. Genes: peg.1127 or peg.1624 or peg.205 or peg.2319 or peg.2885 or peg.996
- methionyl aminopeptidase (rxn12636): L-alanine + L-methionine <=> Met L ala L + H2O [cytoplasm]. Genes: peg.1127 or peg.1624 or peg.205 or peg.2319 or peg.2885 or peg.996
- methionyl aminopeptidase (rxn12638): Gly pro L + H2O => L-proline + glycine [cytoplasm]. Genes: peg.1127 or peg.1624 or peg.205 or peg.2319 or peg.2885 or peg.996
- methionyl aminopeptidase (rxn12640): L-alanine + L-glutamate <=> Ala L glu L + H2O [cytoplasm]. Genes: peg.1127 or peg.1624 or peg.205 or peg.2319 or peg.2885 or peg.996
- methionyl aminopeptidase (rxn12644): L-alanine + L-threonine <=> Ala L Thr L + H2O [cytoplasm]. Genes: peg.1127 or peg.1624 or peg.205 or peg.2319 or peg.2885 or peg.996
- methionyl aminopeptidase (rxn12645): L-asparagine + glycine <=> Gly asn L + H2O [cytoplasm]. Genes: peg.1127 or peg.1624 or peg.205 or peg.2319 or peg.2885 or peg.996
- Peptidoglycan subunit synthesis (rxn10199): di-trans,octa-cis-undecaprenyl diphosphate + Peptidoglycan polymer (n subunits) <=> di-trans,octa-cis-undecaprenyl diphospho-[N-acetyl-alpha-D-glucosaminyl-(1->4)]-N-acetyl-alpha-D-muramoyl-L-alanyl-D-glutamyl-meso-2,6-diaminopimeloyl-D-alanyl-D-alanine + Peptidoglycan polymer (n-1 subunits) [cytoplasm]. Genes: peg.933 or peg.1360 or peg.3527 or peg.97
- (rxn11544): 2 ADP + diphosphate + Hydrogenobyrinate diamide + H(+) + 2 L-glutamate <=> 2 ATP + Hydrogenobyrinate + 2 L-glutamine + H2O [cytoplasm]. Genes: peg.2803
- succinate dehyrdogenase (rxn10126): FADH2 + ubiquinone-8 + 2 H(+) => FAD + ubiquinol-8 [cytoplasm]. Genes: peg.2646 and peg.2647 and peg.2648 and peg.2649
- (S,S)-Butane-2,3-diol:NAD+ oxidoreductase (rxn02632): NADH + H(+) + (S)-Acetoin <=> NAD(+) + (S,S)-butane-2,3-diol [cytoplasm]. Genes: peg.4547
- [Acyl-carrier-protein] acetyltransferase (rxn05458): hexadecanoyl-CoA + ACP <=> CoA + palmitoyl-[acyl-carrier protein] [cytoplasm]. Genes: peg.1109 or peg.3514
- [Acyl-carrier-protein] acetyltransferase (rxn05457): tetradecanoyl-CoA + ACP <=> CoA + myristoyl-[acyl-carrier protein] [cytoplasm]. Genes: peg.1109 or peg.3514
- O-acetyl-L-homoserine acetate-lyase (L-homocysteine forming) (rxn06078): thiosulfate + O-acetyl-L-homoserine + Thioredoxin <=> L-homocysteine + acetate + sulfite + trdox [cytoplasm]. Genes: (peg.1270 and peg.1271) or peg.423
- R03314 (rxn02374): L-glutamate 5-semialdehyde => (S)-1-pyrroline-5-carboxylate + H(+) + H2O [cytoplasm]
- ATP:5-dehydro-2-deoxy-D-gluconate 6-phosphotransferase (rxn03932): DKH + ATP <=> ADP + 6-phospho-5-dehydro-2-deoxy-D-gluconate [cytoplasm]. Genes: peg.4316 and peg.4319
- Glycolate oxidase (rxn08656): menaquinone-8 + glycolate => menaquinol-8 + glyoxylate [cytoplasm]. Genes: peg.658 and peg.660 and peg.661
- 2C-methyl-D-erythritol 2,4 cyclodiphosphate dehydratase (rxn05293): 2-C-methyl-D-erythritol 2,4-cyclic diphosphate + NADH => NAD(+) + (2E)-4-hydroxy-3-methylbut-2-enyl diphosphate + H2O [cytoplasm]. Genes: peg.2731
- (rxn11545): 2 Precorrin 3A + 2 H(+) + O2 <=> 2 Precorrin 3B [cytoplasm]. Genes: peg.2813
- S-adenosylmethione:2-demethylmenaquinone methyltransferase (rxn10094): S-adenosyl-L-methionine + 2-demethylmenaquinone-8 => S-adenosyl-L-homocysteine + menaquinone-8 + H(+) [cytoplasm]. Genes: peg.312
- FMNH2-dependent monooxygenase (ethanesulfonate) (rxn08469): FMNH2 + H(+) + ethane-1-sulfonate + O2 => FMN + sulfite + acetaldehyde + H2O [cytoplasm]. Genes: peg.3266 and peg.3269
- FMNH2-dependent monooxygenase (sulfoacetate) (rxn08471): FMNH2 + sulfoacetate + H(+) + O2 => FMN + glyoxylate + sulfite + H2O [cytoplasm]. Genes: peg.3266 and peg.3269
- aldehyde dehydrogenase (aminoacetaldehyde, NAD) (rxn05735): NADH + 2 H(+) + glycine <=> NAD(+) + aminoacetaldehyde + H2O [cytoplasm]. Genes: peg.2233 or peg.2152 or peg.3241 or peg.3767 or peg.3776 or peg.4048 or peg.4655 or peg.4903
- R04175 (rxn02916): 6-amino-2-oxohexanoate => Delta(1)-piperideine-2-carboxylate + H2O [cytoplasm]
- (bio02239): 0.140266679860475 UTP + 0.20910125423645 GTP + 0.129876555426366 CTP + 0.00481184454040716 (6S)-5,6,7,8-tetrahydrofolate + 0.00481184454040716 adenosylcob(III)alamin + 0.500058227660912 L-alanine + 0.0926226477873489 L-histidine + 0.234678731191541 L-asparagine + 0.215425708898665 L-proline + 0.00481184454040716 CoA + 0.00481184454040716 spermidine + 0.00481184454040716 Ca(2+) + 0.00481184454040716 S-adenosyl-L-methionine + 0.00481184454040716 (6R)-10-formyltetrahydrofolate + 0.00481184454040716 (6S)-5-methyl-5,6,7,8-tetrahydrofolate + 0.00481184454040716 FAD + 0.333545602425228 L-lysine + 0.438656697105253 L-leucine + 0.234678731191541 L-aspartate + 0.2825511109468 L-isoleucine + 0.0924764890282131 di-trans,octa-cis-undecaprenyl diphosphate + 0.0551573071093201 L-tryptophan + 0.00481184454040716 NAD(+) + 0.00481184454040716 NADP(+) + 0.411598395504455 L-valine + 0.00481184454040716 ubiquinone-8 + 40.1701382876085 ATP + 0.13425080409627 L-tyrosine + 0.00481184454040716 Fe(2+) + 0.00481184454040716 Fe(3+) + 0.00481184454040716 Zn(2+) + 0.246646826130356 L-threonine + 0.00481184454040716 pyridoxal 5'-phosphate + 0.00481184454040716 Mn(2+) + 0.00481184454040716 thiamine diphosphate + 0.00481184454040716 riboflavin + 0.00962211028327973 dATP + 0.59580298717143 glycine + 0.0138700276790561 dGTP + 0.0138700276790561 dCTP + 0.256013161299863 L-glutamine + 0.00962211028327973 dTTP + 0.0106480421341882 Dianteisoheptadecanoylphosphatidylglycerol + 0.0106480421341882 Diisoheptadecanoylphosphatidylglycerol + DNA replication + 0.00481184454040716 sulfate + 0.0106480421341882 Anteisoheptadecanoylcardiolipin (B. subtilis) + 0.0106480421341882 Isoheptadecanoylcardiolipin (B. subtilis) + 0.0106480421341882 Stearoylcardiolipin (B. subtilis) + 0.00481184454040716 Mg(2+) + 0.0106480421341882 Dianteisoheptadecanoylphosphatidylethanolamine + 0.0106480421341882 Diisoheptadecanoylphosphatidylethanolamine + 0.00481184454040716 Cu(2+) + 0.0106480421341882 phosphatidylethanolamine dioctadecanoyl + 0.00481184454040716 chloride + 0.0106480421341882 Phosphatidylglycerol dioctadecanoyl + 0.209701837406189 L-serine + 0.0889801841103183 L-cysteine + 0.149341010758254 L-methionine + 0.288274982439277 L-arginine + 0.00481184454040716 ACP + 0.256013161299863 L-glutamate + 0.180562127989944 L-phenylalanine + 0.0924764890282131 Peptidoglycan polymer (n subunits) + Protein biosynthesis + RNA transcription + 0.00481184454040716 Co(2+) + 0.00481184454040716 K(+) + 34.7964804613849 H2O => biomass + 40 ADP + 0.602398501207159 diphosphate + 0.00481184454040716 Cobinamide + 0.00481184454040716 5,6-dimethylbenzimidazole + 0.00481184454040716 Apoprotein [acyl carrier protein] + 0.0924764890282131 Peptidoglycan polymer (n-1 subunits) + 39.9951881554596 phosphate [cytoplasm]
- (rxn09988): 3 L-arabinose <=> arabinan + 2 H2O [cytoplasm]. Genes: peg.2947

Group: reactions without an EC number
